EMBL GEMs Comamonas badia DSM 17552: 4 hydroxyphenylacetate catabolism
Organism: Comamonas badia DSM 17552
8 reactions and 9 genes.
The model file names no subsystems; reactions are grouped by the subsystem or pathway that their identifiers have in BiGG, VMH, KEGG or MetaCyc, so a group may be only a fragment of its pathway.

reaction | equation | compartment | EC | gene rule | PMID
4 hydroxyphenylacetate 3 monooxygenase FADH2 | Flavin adenine dinucleotide reduced + O2 + 4-Hydroxyphenylacetate -> Flavin adenine dinucleotide oxidized + H2O + 3-4-Dihydroxyphenylacetate | cytosol | 1.14.14.9 | WP_029695883.1 | -
3 4 dihydroxyphenylacetate 2 3 dioxygenase | O2 + 3-4-Dihydroxyphenylacetate -> H+ + 2-Hydroxy-5-carboxymethylmuconate-Semialdehyde | cytosol | 1.13.11.15 | WP_024539169.1 | -
4 carboxy 2 hydroxymuconate 6 semialdehyde dehydrogenase | H2O + Nicotinamide adenine dinucleotide + 2-Hydroxy-5-carboxymethylmuconate-Semialdehyde -> 2 H+ + Nicotinamide adenine dinucleotide - reduced + 5-Carboxymethyl-2-hydroxymuconate | cytosol | 1.2.1.60 | WP_024539168.1 | -
5 carboxymethyl 2 hydroxymuconate delta isomerase | 5-Carboxymethyl-2-hydroxymuconate -> 5-Carboxy-2-oxohept-3-enedioate | cytosol | 5.3.3.10 | WP_024539170.1 | -
5 carboxy 2 oxohept 3 enedioate decarboxylation | H+ + 5-Carboxy-2-oxohept-3-enedioate -> CO2 + 2-Hydroxyhepta-2-4-dienedioate | cytosol | - | WP_024537290.1 or WP_024539166.1 | -
2hh24dd hydratase | H2O + 2-Hydroxyhepta-2-4-dienedioate -> 4-Hydroxy-2-ketopimelate | cytosol | - | WP_024539171.1 | -
4h2kpi Lyase | 4-Hydroxy-2-ketopimelate -> Pyruvate + Succinic semialdehyde | cytosol | 4.1.2.52 | WP_024539172.1 | -
4 hydroxyphenylacetate 3 monooxygenase nadh | H+ + Nicotinamide adenine dinucleotide - reduced + O2 + 4-Hydroxyphenylacetate -> H2O + Nicotinamide adenine dinucleotide + 3-4-Dihydroxyphenylacetate | cytosol | 1.14.14.9 | WP_024539079.1 or WP_029695883.1 | -